Fatty acid degradation - Paenacidovorax monticola
KEGG pathway amon00071
Organism: Paenacidovorax monticola (Prokaryotes > Bacteria > Betaproteobacteria > Paenacidovorax)
Projected from a reference pathway through KEGG orthologs, so not all of it need apply to this organism.
Class: Metabolism > Lipid metabolism

beta-Oxidation (module M00087, complete in this genome)
Step 1: Palmitoyl-CoA => trans-Hexadec-2-enoyl-CoA. Palmitoyl-CoA + FAD <=> trans-Hexadec-2-enoyl-CoA + FADH2 (R01279, EC 1.3.8.7). Catalysed by acyl-CoA dehydrogenase: H9L24_02810, H9L24_14970, H9L24_15005, H9L24_15170, H9L24_18625.
Step 2: trans-Hexadec-2-enoyl-CoA <=> (S)-3-Hydroxyhexadecanoyl-CoA. (S)-3-Hydroxyhexadecanoyl-CoA <=> trans-Hexadec-2-enoyl-CoA + H2O (R04738, EC 4.2.1.17). Catalysed by enoyl-CoA hydratase: H9L24_11750.
Step 3: (S)-3-Hydroxyhexadecanoyl-CoA <=> 3-Oxopalmitoyl-CoA. (S)-3-Hydroxyhexadecanoyl-CoA + NAD+ <=> 3-Oxopalmitoyl-CoA + NADH + H+ (R04737, EC 1.1.1.35). Catalysed by 3-hydroxyacyl-CoA dehydrogenase: H9L24_03350, H9L24_04605, H9L24_12470.
Step 4: 3-Oxopalmitoyl-CoA <=> Tetradecanoyl-CoA + Acetyl-CoA. Tetradecanoyl-CoA + Acetyl-CoA <=> CoA + 3-Oxopalmitoyl-CoA (R03991, EC 2.3.1.16). Catalysed by acetyl-CoA acyltransferase: H9L24_02040, H9L24_03355, H9L24_04610, H9L24_12460.
Step 5: Tetradecanoyl-CoA => trans-Tetradec-2-enoyl-CoA. Tetradecanoyl-CoA + FAD <=> trans-Tetradec-2-enoyl-CoA + FADH2 (R03990, EC 1.3.8.7). Catalysed by acyl-CoA dehydrogenase: H9L24_02810, H9L24_14970, H9L24_15005, H9L24_15170, H9L24_18625.
Step 6: trans-Tetradec-2-enoyl-CoA <=> (S)-3-Hydroxytetradecanoyl-CoA. (S)-3-Hydroxytetradecanoyl-CoA <=> trans-Tetradec-2-enoyl-CoA + H2O (R04740, EC 4.2.1.17). Catalysed by enoyl-CoA hydratase: H9L24_11750.
Step 7: (S)-3-Hydroxytetradecanoyl-CoA <=> 3-Oxotetradecanoyl-CoA. (S)-3-Hydroxytetradecanoyl-CoA + NAD+ <=> 3-Oxotetradecanoyl-CoA + NADH (R04739, EC 1.1.1.35). Catalysed by 3-hydroxyacyl-CoA dehydrogenase: H9L24_03350, H9L24_04605, H9L24_12470.
Step 8: 3-Oxotetradecanoyl-CoA <=> Lauroyl-CoA + Acetyl-CoA. Lauroyl-CoA + Acetyl-CoA <=> CoA + 3-Oxotetradecanoyl-CoA (R03858, EC 2.3.1.16). Catalysed by acetyl-CoA acyltransferase: H9L24_02040, H9L24_03355, H9L24_04610, H9L24_12460.
Step 9: Lauroyl-CoA => 2-trans-Dodecenoyl-CoA. Lauroyl-CoA + FAD <=> 2-trans-Dodecenoyl-CoA + FADH2 (R03857, EC 1.3.8.7). Catalysed by acyl-CoA dehydrogenase: H9L24_02810, H9L24_14970, H9L24_15005, H9L24_15170, H9L24_18625.
Step 10: 2-trans-Dodecenoyl-CoA <=> (S)-3-Hydroxydodecanoyl-CoA. (S)-3-Hydroxydodecanoyl-CoA <=> 2-trans-Dodecenoyl-CoA + H2O (R04170, EC 4.2.1.17). Catalysed by enoyl-CoA hydratase: H9L24_11750.
Step 11: (S)-3-Hydroxydodecanoyl-CoA <=> 3-Oxododecanoyl-CoA. (S)-3-Hydroxydodecanoyl-CoA + NAD+ <=> 3-Oxododecanoyl-CoA + NADH + H+ (R04741, EC 1.1.1.35). Catalysed by 3-hydroxyacyl-CoA dehydrogenase: H9L24_03350, H9L24_04605, H9L24_12470.
Step 12: 3-Oxododecanoyl-CoA <=> Decanoyl-CoA + Acetyl-CoA. Decanoyl-CoA + Acetyl-CoA <=> CoA + 3-Oxododecanoyl-CoA (R04742, EC 2.3.1.16). Catalysed by acetyl-CoA acyltransferase: H9L24_02040, H9L24_03355, H9L24_04610, H9L24_12460.
Step 13: Decanoyl-CoA => trans-Dec-2-enoyl-CoA. Decanoyl-CoA + FAD <=> trans-Dec-2-enoyl-CoA + FADH2 (R04754, EC 1.3.8.7). Catalysed by acyl-CoA dehydrogenase: H9L24_02810, H9L24_14970, H9L24_15005, H9L24_15170, H9L24_18625.
Step 14: trans-Dec-2-enoyl-CoA <=> (S)-Hydroxydecanoyl-CoA. (S)-Hydroxydecanoyl-CoA <=> trans-Dec-2-enoyl-CoA + H2O (R04744, EC 4.2.1.17). Catalysed by enoyl-CoA hydratase: H9L24_11750.
Step 15: (S)-Hydroxydecanoyl-CoA <=> 3-Oxodecanoyl-CoA. (S)-Hydroxydecanoyl-CoA + NAD+ <=> 3-Oxodecanoyl-CoA + NADH + H+ (R04743, EC 1.1.1.35). Catalysed by 3-hydroxyacyl-CoA dehydrogenase: H9L24_03350, H9L24_04605, H9L24_12470.
Step 16: 3-Oxodecanoyl-CoA <=> Octanoyl-CoA + Acetyl-CoA. Octanoyl-CoA + Acetyl-CoA <=> CoA + 3-Oxodecanoyl-CoA (R03778, EC 2.3.1.16). Catalysed by acetyl-CoA acyltransferase: H9L24_02040, H9L24_03355, H9L24_04610, H9L24_12460.
Step 17: Octanoyl-CoA => trans-Oct-2-enoyl-CoA. Octanoyl-CoA + FAD <=> trans-Oct-2-enoyl-CoA + FADH2 (R03777, EC 1.3.8.7). Catalysed by acyl-CoA dehydrogenase: H9L24_02810, H9L24_14970, H9L24_15005, H9L24_15170, H9L24_18625.
Step 18: trans-Oct-2-enoyl-CoA <=> (S)-3-Hydroxyoctanoyl-CoA. (S)-3-Hydroxyoctanoyl-CoA <=> trans-Oct-2-enoyl-CoA + H2O (R04746, EC 4.2.1.17). Catalysed by enoyl-CoA hydratase: H9L24_11750.
Step 19: (S)-3-Hydroxyoctanoyl-CoA <=> 3-Oxooctanoyl-CoA. (S)-3-Hydroxyoctanoyl-CoA + NAD+ <=> 3-Oxooctanoyl-CoA + NADH + H+ (R04745, EC 1.1.1.35). Catalysed by 3-hydroxyacyl-CoA dehydrogenase: H9L24_03350, H9L24_04605, H9L24_12470.
Step 20: 3-Oxooctanoyl-CoA <=> Hexanoyl-CoA + Acetyl-CoA. Hexanoyl-CoA + Acetyl-CoA <=> CoA + 3-Oxooctanoyl-CoA (R04747, EC 2.3.1.16). Catalysed by acetyl-CoA acyltransferase: H9L24_02040, H9L24_03355, H9L24_04610, H9L24_12460.
Step 21: Hexanoyl-CoA => trans-Hex-2-enoyl-CoA. Hexanoyl-CoA + FAD <=> trans-Hex-2-enoyl-CoA + FADH2 (R04751, EC 1.3.8.1, 1.3.8.7). Catalysed by butyryl-CoA dehydrogenase: H9L24_03080, H9L24_17315; acyl-CoA dehydrogenase: H9L24_02810, H9L24_14970, H9L24_15005, H9L24_15170, H9L24_18625.
Step 22: trans-Hex-2-enoyl-CoA <=> (S)-Hydroxyhexanoyl-CoA. (S)-Hydroxyhexanoyl-CoA <=> trans-Hex-2-enoyl-CoA + H2O (R04749, EC 4.2.1.17). Catalysed by enoyl-CoA hydratase: H9L24_11750.
Step 23: (S)-Hydroxyhexanoyl-CoA <=> 3-Oxohexanoyl-CoA. (S)-Hydroxyhexanoyl-CoA + NAD+ <=> 3-Oxohexanoyl-CoA + NADH + H+ (R04748, EC 1.1.1.35). Catalysed by 3-hydroxyacyl-CoA dehydrogenase: H9L24_03350, H9L24_04605, H9L24_12470.
Step 24: 3-Oxohexanoyl-CoA <=> Butanoyl-CoA + Acetyl-CoA. Acetyl-CoA + Butanoyl-CoA <=> CoA + 3-Oxohexanoyl-CoA (R01177, EC 2.3.1.16, 2.3.1.9). Catalysed by acetyl-CoA C-acetyltransferase: H9L24_04315, H9L24_05980, H9L24_15525, H9L24_17300, H9L24_19045, H9L24_03355, H9L24_04610; acetyl-CoA acyltransferase: H9L24_02040, H9L24_03355, H9L24_04610, H9L24_12460.
Step 25: Butanoyl-CoA => Crotonoyl-CoA. Butanoyl-CoA + FAD <=> FADH2 + Crotonoyl-CoA (R01175, EC 1.3.8.1, 1.3.8.7). Catalysed by butyryl-CoA dehydrogenase: H9L24_03080, H9L24_17315; acyl-CoA dehydrogenase: H9L24_02810, H9L24_14970, H9L24_15005, H9L24_15170, H9L24_18625.
Step 26: Crotonoyl-CoA <=> (S)-3-Hydroxybutanoyl-CoA. (S)-3-Hydroxybutanoyl-CoA <=> Crotonoyl-CoA + H2O (R03026, EC 4.2.1.17). Catalysed by enoyl-CoA hydratase: H9L24_11750.
Step 27: (S)-3-Hydroxybutanoyl-CoA <=> Acetoacetyl-CoA. (S)-3-Hydroxybutanoyl-CoA + NAD+ <=> Acetoacetyl-CoA + NADH + H+ (R01975, EC 1.1.1.35). Catalysed by 3-hydroxyacyl-CoA dehydrogenase: H9L24_03350, H9L24_04605, H9L24_12470.
Step 28: Acetoacetyl-CoA <=> Acetyl-CoA. 2 Acetyl-CoA <=> CoA + Acetoacetyl-CoA (R00238, EC 2.3.1.16, 2.3.1.9). Catalysed by acetyl-CoA C-acetyltransferase: H9L24_04315, H9L24_05980, H9L24_15525, H9L24_17300, H9L24_19045, H9L24_03355, H9L24_04610; acetyl-CoA acyltransferase: H9L24_02040, H9L24_03355, H9L24_04610, H9L24_12460.

Further reactions
- Hexadecanoic acid <=> Palmitoyl-CoA. ATP + Hexadecanoic acid + CoA <=> AMP + Palmitoyl-CoA + Diphosphate (R01280, EC 6.2.1.3). Catalysed by long-chain-fatty-acid---CoA ligase: H9L24_04410, H9L24_13400, H9L24_15515, H9L24_17010, H9L24_18100.
- Glutaryl-CoA => Crotonoyl-CoA. Glutaryl-CoA + FAD <=> FADH2 + Crotonoyl-CoA + CO2 (R02487, EC 1.3.8.6). Catalysed by glutaryl-CoA dehydrogenase: H9L24_21260.
- Primary alcohol <=> Aldehyde. Primary alcohol + NAD+ <=> Aldehyde + NADH + H+ (R00623, EC 1.1.1.1). Catalysed by S-(hydroxymethyl)glutathione dehydrogenase / alcohol dehydrogenase: H9L24_08605.
- Aldehyde <=> Fatty acid. Aldehyde + NAD+ + H2O <=> Fatty acid + NADH + H+ (R00631, EC 1.2.1.3). Catalysed by aldehyde dehydrogenase (NAD+): H9L24_01380, H9L24_19550.

Modules complete in this genome
- beta-Oxidation, acyl-CoA synthesis (M00086)
- beta-Oxidation (M00087)
